Streptomycin biosynthesis - Brachybacterium ginsengisoli
KEGG pathway bgg00521
Organism: Brachybacterium ginsengisoli (Prokaryotes > Bacteria > Actinomycetota > Brachybacterium)
Derived from the reference map by orthology, which does not show that the pathway is active here.
Class: Metabolism > Biosynthesis of other secondary metabolites

Streptomycin is an aminocyclitol-aminoglycoside antibiotic produced by Streptomyces griseus. Streptomycin consists of aminocyclitol (streptidine), 6-deoxyhexose (streptose), and N-methyl-L-glucosamine moieties, which are formed by independent biosynthetic pathways. All of the moieties are derived from D-glucose. The streptidine moiety is synthesized via myo-inositol, which is then oxidized at C-1 and transaminated to give scyllo-inosamine. After phosphorylation, the compound is transamidinated by arginine. The same procedure is repeated at the C-3 position. The streptose moiety is made from D-glucose via a dTDP-glucose pathway. The exact biosynthetic route for the N-methyl-L-glucosamine moiety is unknown, though the biosynthetic gene cluster have been proposed.

## Reactions
* D-Glucose 1-phosphate => dTDP-glucose. dTTP + D-Glucose 1-phosphate <=> Diphosphate + dTDP-glucose (R02328, EC 2.7.7.24). Catalysed by glucose-1-phosphate thymidylyltransferase: CFK41_02265.
* D-Glucose 1-phosphate <=> D-Glucose 6-phosphate (R08639, EC 5.4.2.2). Catalysed by phosphoglucomutase: CFK41_13255.
* 1D-myo-Inositol 3-phosphate => myo-Inositol. 1D-myo-Inositol 3-phosphate + H2O <=> myo-Inositol + Orthophosphate (R01187, EC 3.1.3.25). Catalysed by myo-inositol-1(or 4)-monophosphatase: CFK41_10345, CFK41_15470.
* myo-Inositol => 2,4,6/3,5-Pentahydroxycyclohexanone. myo-Inositol + NAD+ <=> 2,4,6/3,5-Pentahydroxycyclohexanone + NADH + H+ (R01183, EC 1.1.1.18). Catalysed by myo-inositol 2-dehydrogenase / D-chiro-inositol 1-dehydrogenase: CFK41_16905, CFK41_17190.
* D-Glucose => D-Glucose 6-phosphate. ATP + D-Glucose <=> ADP + D-Glucose 6-phosphate (R00299, EC 2.7.1.2). Catalysed by glucokinase: CFK41_09820, CFK41_12790.
